Organism: Malassezia globosa CBS 7966. Proteins placed by automatic annotation (unreviewed entries).

Other members. Genes: MGL_2696 (A8Q514)

Pathway: protoheme biosynthesis (porphyrin-containing compound metabolism) in Malassezia globosa CBS 7966.
